A KEGG organism pathway
Organism: Neisseria animaloris (Prokaryotes > Bacteria > Betaproteobacteria > Neisseria)
Derived from the reference map by orthology, which does not show that the pathway is active here.

## Genes
  mutS (NCTC12227_01970): DNA mismatch repair protein MutS [K03555]
  mutL (NCTC12227_00776): DNA mismatch repair protein [K03572]
  mutH (NCTC12227_00856): Methyl-directed mismatch repair protein [K03573]
  uvrD (NCTC12227_02058): UvrD [K03657; EC 5.6.2.4]
  xseA (NCTC12227_00657): exodeoxyribonuclease VII large subunit [K03601; EC 3.1.11.6]
  xseB (NCTC12227_01998): exodeoxyribonuclease VII small subunit [K03602; EC 3.1.11.6]
  recJ (NCTC12227_01632): RecJ [K07462; EC 3.1.-.-]
  ssb (NCTC12227_00572): single-stranded DNA binding protein [K03111]
  dnaE (NCTC12227_01717): DNA polymerase III subunit alpha [K02337; EC 2.7.7.7]
  dnaN (NCTC12227_00002): DNA polymerase III subunit beta [K02338; EC 2.7.7.7]
  dnaX_1 (NCTC12227_00599): DNA polymerase III subunits gamma and tau [K02343; EC 2.7.7.7]
  holA (NCTC12227_01133): DNA polymerase III subunit delta [K02340; EC 2.7.7.7]
  dnaX_2 (NCTC12227_01256): DNA polymerase III subunit delta' [K02341; EC 2.7.7.7]
  polC_1 (NCTC12227_00283): DNA polymerase III polC-type [K02342; EC 2.7.7.7]
  polC_2 (NCTC12227_00472): DNA polymerase III subunit [K02342; EC 2.7.7.7]
  dnaQ (NCTC12227_01188): DNA polymerase III subunit epsilon [K02342; EC 2.7.7.7]
  holC (NCTC12227_00377): DNA polymerase III subunit chi [K02339; EC 2.7.7.7]
  ligA_2 (NCTC12227_00545): DNA ligase [K01972; EC 6.5.1.2]
  dam (NCTC12227_00858): putative type II DNA modification methylase [K06223; EC 2.1.1.72]

Name of this pathway: Mismatch repair - Neisseria animaloris
KEGG pathway nani03430
Class: Genetic Information Processing > Replication and repair

DNA mismatch repair (MMR) is a highly conserved biological pathway that plays a key role in maintaining genomic stability. MMR corrects DNA mismatches generated during DNA replication, thereby preventing mutations from becoming permanent in dividing cells. MMR also suppresses homologous recombination and was recently shown to play a role in DNA damage signaling. Defects in MMR are associated with genome-wide instability, predisposition to certain types of cancer including HNPCC, resistance to certain chemotherapeutic agents, and abnormalities in meiosis and sterility in mammalian systems. The Escherichia coli MMR pathway has been extensively studied and is well characterized. In E. coli, the mismatch-activated MutS-MutL-ATP complex licenses MutH to incise the nearest unmethylated GATC sequence. UvrD and an exonuclease generate a gap. This gap is filled by pol III and DNA ligase. The GATC sites are then methylated by Dam. Several human MMR proteins have been identified based on their homology to E. coli MMR proteins. These include human homologs of MutS and MutL. Although E. coli MutS and MutL proteins are homodimers, human MutS and MutL homologs are heterodimers. The role of hemimethylated dGATC sites as a signal for strand discrimination is not conserved from E. coli to human. Human MMR is presumed to be nick-directed in vivo, and is thought to discriminate daughter and template strands using a strand-specific nick.
